A KEGG organism pathway
Organism: Chromobacterium subtsugae (Prokaryotes > Bacteria > Betaproteobacteria > Chromobacterium)
Derived from the reference map by orthology, which does not show that the pathway is active here.
Only part of this genome's gene assignments is listed here.

Reaction sequence 1 (genes listed for only part of it):
(1) 5-Phospho-alpha-D-ribose 1-diphosphate <=> 1-(5-Phospho-D-ribosyl)-ATP. 1-(5-Phospho-D-ribosyl)-ATP + Diphosphate <=> ATP + 5-Phospho-alpha-D-ribose 1-diphosphate (R01071, EC 2.4.2.17). Catalysed by ATP phosphoribosyltransferase: hisG (U6115_02965).
(2) 1-(5-Phospho-D-ribosyl)-ATP => Phosphoribosyl-AMP. Reaction R04035.
(3) Phosphoribosyl-AMP => 5-(5-Phospho-D-ribosylaminoformimino)-1-(5-phosphoribosyl)-imidazole-4-carboxamide. Phosphoribosyl-AMP + H2O <=> 5-(5-Phospho-D-ribosylaminoformimino)-1-(5-phosphoribosyl)-imidazole-4-carboxamide (R04037, EC 3.5.4.19). Catalysed by phosphoribosyl-AMP cyclohydrolase: hisI (U6115_03000).
(4) 5-(5-Phospho-D-ribosylaminoformimino)-1-(5-phosphoribosyl)-imidazole-4-carboxamide => N-(5'-Phospho-D-1'-ribulosylformimino)-5-amino-1-(5''-phospho-D-ribosyl)-4-imidazolecarboxamide. Reaction R04640.
(5) N-(5'-Phospho-D-1'-ribulosylformimino)-5-amino-1-(5''-phospho-D-ribosyl)-4-imidazolecarboxamide => D-erythro-1-(Imidazol-4-yl)glycerol 3-phosphate. N-(5'-Phospho-D-1'-ribulosylformimino)-5-amino-1-(5''-phospho-D-ribosyl)-4-imidazolecarboxamide + L-Glutamine <=> D-erythro-1-(Imidazol-4-yl)glycerol 3-phosphate + 1-(5'-Phosphoribosyl)-5-amino-4-imidazolecarboxamide + L-Glutamate (R04558, EC 4.3.2.10). Catalysed by imidazole glycerol-phosphate synthase subunit HisF: hisF (U6115_02995); imidazole glycerol-phosphate synthase subunit HisH: hisH (U6115_02985).
(6) D-erythro-1-(Imidazol-4-yl)glycerol 3-phosphate => 3-(Imidazol-4-yl)-2-oxopropyl phosphate. Reaction R03457.
(7) 3-(Imidazol-4-yl)-2-oxopropyl phosphate <=> L-Histidinol phosphate. Reaction R03243.
(8) L-Histidinol phosphate => L-Histidinol. Reaction R03013.
(9) L-Histidinol => L-Histidinal. L-Histidinol + NAD+ <=> L-Histidinal + NADH + H+ (R03012, EC 1.1.1.23). Catalysed by histidinol dehydrogenase: hisD (U6115_02970).
(10) L-Histidinal => L-Histidine. L-Histidinal + H2O + NAD+ <=> L-Histidine + NADH + H+ (R01163, EC 1.1.1.23). Catalysed by histidinol dehydrogenase: hisD.

Reaction sequence 2 (genes listed for only part of it):
(1) L-Histidine => Urocanate. Reaction R01168.
(2) Urocanate => 4-Imidazolone-5-propanoate. 4-Imidazolone-5-propanoate <=> Urocanate + H2O (R02914, EC 4.2.1.49). Catalysed by urocanate hydratase: hutU (U6115_01625).
(3) 4-Imidazolone-5-propanoate => N-Formimino-L-glutamate. 4-Imidazolone-5-propanoate + H2O <=> N-Formimino-L-glutamate (R02288, EC 3.5.2.7). Catalysed by imidazolonepropionase: hutI (U6115_01615).
(4) N-Formimino-L-glutamate => N-Formyl-L-glutamate. Reaction R02286.
(5) N-Formyl-L-glutamate => L-Glutamate. Reaction R00525.
- Alternative to steps 4-5: N-Formimino-L-glutamate => L-Glutamate. N-Formimino-L-glutamate + H2O <=> L-Glutamate + Formamide (R02285, EC 3.5.3.8). Catalysed by formiminoglutamase: hutG (U6115_01620).

Further reactions:
- L-Glutamate + L-Cysteine => gamma-L-Glutamyl-L-cysteine. ATP + L-Glutamate + L-Cysteine <=> ADP + Orthophosphate + gamma-L-Glutamyl-L-cysteine (R00894, EC 6.3.2.2). Catalysed by glutamate---cysteine ligase: gshA (U6115_22105).

The pathway described above: Histidine metabolism - Chromobacterium subtsugae
KEGG pathway csut00340
Class: Metabolism > Amino acid metabolism

Modules complete in this genome:
- Histidine biosynthesis, PRPP => histidine (M00026)
- Histidine degradation, histidine => N-formiminoglutamate => glutamate (M00045)
